Monobactam biosynthesis - Curtobacterium aetherium
KEGG pathway cuf00261
Organism: Curtobacterium aetherium (Prokaryotes > Bacteria > Actinomycetota > Curtobacterium)
The steps and any description are KEGG's general ones. This genome's genes are matched to them by orthology.
Only part of this genome's gene assignments is listed here.
Class: Metabolism > Biosynthesis of other secondary metabolites

[Reactions]
* Pyruvate + L-Aspartate 4-semialdehyde => (2S,4S)-4-Hydroxy-2,3,4,5-tetrahydrodipicolinate. L-Aspartate 4-semialdehyde + Pyruvate <=> (2S,4S)-4-Hydroxy-2,3,4,5-tetrahydrodipicolinate + H2O (R10147, EC 4.3.3.7). Catalysed by 4-hydroxy-tetrahydrodipicolinate synthase: dapA (KM842_07760).
